Autophagy - other - Ylistrum balloti (Ballot's saucer scallop)
KEGG pathway yba04136
Organism: Ylistrum balloti (Ballot's saucer scallop) (Eukaryotes > Animals > other Protostomes > Mollusks)
Projected from a reference pathway through KEGG orthologs, so not all of it need apply to this organism.
Only part of this genome's gene assignments is listed here.
Class: Cellular Processes > Transport and catabolism

## Interactions and regulation (reference wiring, genes placed by orthology)
* Key: -> activation, -| inhibition, => induced expression, =| repressed expression, --- binding, -+- dissociation, ..> indirect effect, -/- lost interaction, ... state change.
* 132554511 [RAPTOR] --- 132547010 [MTOR]
* 132547010 [MTOR] --- 132548768 [MLST8]
* the complex of 132554511 [RAPTOR] + 132547010 [MTOR] + 132548768 [MLST8] -| the complex of 132547558 [ULK2] + 132563563 [ATG13] + 132560237 [ATG101] (phosphorylation)
* the complex of 132554511 [RAPTOR] + 132547010 [MTOR] + 132548768 [MLST8] -> 132548225 [IGBP1]
* 132548225 [IGBP1] -> 132548725 [PPP2C]
* 132548725 [PPP2C] -| the complex of 132547558 [ULK2] + 132563563 [ATG13] + 132560237 [ATG101] (dephosphorylation)
* 132547558 [ULK2] -> 132563563 [ATG13]
* 132563563 [ATG13] --- 132560237 [ATG101]
* 132546952 [PIK3C3] -> 1-Phosphatidyl-D-myo-inositol (phosphorylation)
* 132557007 [ATG10L] -> 132554520 [ATG12]
* 132549327 [ATG5] --- 132554520 [ATG12]
* 132550556 [ATG16L1] --- the complex of 132554520 [ATG12] + 132549327 [ATG5]
* the complex of 132550556 [ATG16L1] + 132554520 [ATG12] + 132549327 [ATG5] -> 132545831 [ATG3]
* 132544477 [ATG4] -| Phosphatidylethanolamine
* 132552589 [ATG7] -> 132554520 [ATG12]

## Genes
* 132546952: phosphatidylinositol 3-kinase [K00914; EC 2.7.1.137]
* 132548725: serine/threonine-protein phosphatase 2A catalytic subunit [K04382; EC 3.1.3.16]
* 132547010: serine\/threonine-protein kinase mTOR-like [K07203; EC 2.7.11.1]
* 132554511: regulatory associated protein of mTOR [K07204]
* 132548768: target of rapamycin complex subunit LST8 [K08266]
* 132547558: serine\/threonine-protein kinase ULK2-like [K08269; EC 2.7.11.1]
* 132563563: autophagy-related protein 13 [K08331]
* 132553489: phosphoinositide 3-kinase regulatory subunit 4-like isoform X1 [K08333; EC 2.7.11.1]
* 132552355: beclin [K08334]
* 132554520: ubiquitin-like protein ATG12 [K08336]
* 132552589: ubiquitin-like modifier-activating enzyme ATG7 [K08337]
* 132549327: autophagy-related protein 5 [K08339]
* 132544477: cysteine protease ATG4 [K08342; EC 3.4.22.-]
* 132545831: ubiquitin-like-conjugating enzyme ATG3 [K08343]
* 132548225: immunoglobulin-binding protein 1 [K17606]
* 132557007: ubiquitin-like-conjugating enzyme ATG10 [K17888]
* 132550556: autophagy-related protein 16-1 [K17890]
* 132542997: autophagy-related protein 2 [K17906]
* 132559174: autophagy-related protein 9 [K17907]
* 132551332: autophagy-related protein 18 [K17908]
* 132560237: autophagy-related protein 101 [K19730]
